ER to Golgi Anterograde Transport

Organism: Xenopus tropicalis
Source: Reactome R-XTR-199977; GO: endoplasmic reticulum to Golgi vesicle-mediated transport (GO:0006888)

Inferred computationally, by protein orthology, from the curated human pathway; names of forms and residue numbers follow that pathway's proteins.

Evidence (PubMed): 11252894

Parent pathway: Membrane Trafficking; Transport to the Golgi and subsequent modification
Contains the pathways:
- Cargo concentration in the ER
- COPII-mediated vesicle transport
- COPI-mediated anterograde transport

Members (sub-pathways included) (87): LOC100497775, actr10, actr1a, ankrd28, arcn1, areg, bet1, bet1l, cnih1, cnih3, cog1, cog2, cog3, cog4, cog5, cog6, cog7, cog8, copa, copb1, copb2, cope, copg1, copg2, copz1, copz2, cplx3, ctsc, ctsz, dctn1, dctn3, dctn4, dctn5, dync1i1, dync1i2, dync1li1, dync1li2, dynll1, golga2, golgb1, gorasp1, gosr1, gosr2, gria1, kdelr1, kdelr2, lman1, lman2, lman2l, napa, napb, napg, nsf, ppp6c, ppp6r1, ppp6r3, scfd1, sec13, sec22a, sec22c, sec23a, sec24a, sec24b, sec24c, sec24d, sec31a, sec31b, serpina1, sptan1, sptb, sptbn2, sptbn4, stx5, tgfa, tmed10, tmed2, tmed7, tmed9, tmem115, tnks2, trappc1, trappc10, trappc3, trappc4, trappc5, trappc9, ykt6